Path2Models BMID000000140835: Arginine and proline metabolism
Organism: Zea mays
44 reactions and 62 genes.
The model assigns no subsystems; reactions are grouped by the KEGG pathway of their KEGG reaction, so a group may be only a fragment of its pathway. Arrows are two-way because the pipeline did not curate directions.

1. L-Glutamate:ammonia ligase (ADP-forming) (MNXR32767_i), EC 6.3.1.2
   H(+) + L-glutamine zwitterion + ADP + phosphate <-> NH4(+) + ATP + L-glutamate  (intracellular)
   Genes: LOC542401 or LOC542214 or LOC542215 or LOC542400 or LOC542401 or LOC542520 or LOC542746
   KEGG R00253

2. L-glutamate:NAD+ oxidoreductase (deaminating) (MNXR32818_i), EC 1.4.1.2, 1.4.1.3, 1.4.1.4
   H2O + NAD(+) + L-glutamate <-> H(+) + NADH(2-) + NH4(+) + 2-oxoglutarate  (intracellular)
   Genes: LOC100193614 or LOC542220 or LOC542220 or LOC100502380 or LOC100282625
   KEGG R00243

3. L-Glutamate:NADP+ oxidoreductase (deaminating) (MNXR33333_i), EC 1.4.1.13, 1.4.1.2, 1.4.1.3, 1.4.1.4
   H2O + NADP(+) + L-glutamate <-> H(+) + NH4(+) + 2-oxoglutarate + NADPH  (intracellular)
   Genes: LOC100193614 or LOC542220 or LOC542220 or LOC100502380 or LOC100282625
   KEGG R00248

4. L-Ornithine:2-oxo-acid aminotransferase (MNXR32762_i), EC 2.6.1.13
   L-ornithinium(1+) + 2-oxoglutarate <-> L-glutamic 5-semialdehyde zwitterion + L-glutamate  (intracellular)
   Genes: LOC100191445
   KEGG R00667

5. L-glutamate-5-semialdehyde:NADP+ 5-oxidoreductase (phosphorylating) (MNXR2454_i), EC 1.2.1.41
   H(+) + L-gamma-glutamyl phosphate(2-) + NADPH <-> L-glutamic 5-semialdehyde zwitterion + NADP(+) + phosphate  (intracellular)
   Genes: LOC100280719
   KEGG R03313

6. N-acetyl-L-glutamate-5-semialdehyde:NADP+ 5-oxidoreductase (phosphrylating) (MNXR571_i), EC 1.2.1.38
   H(+) + N-acetyl-L-gamma-glutamyl phosphate(3-) + NADPH <-> 2-acetamido-5-oxopentanoate + NADP(+) + phosphate  (intracellular)
   Genes: LOC100191877
   KEGG R03443

7. L-Proline:NADP+ 5-oxidoreductase (MNXR55820_i), EC 1.5.1.2
   2 H(+) + (S)-1-pyrroline-5-carboxylate + NADPH <-> L-proline + NADP(+)  (intracellular)
   Genes: 100274455 or LOC606449 or LOC100281186
   KEGG R01251

8. trans-4-Hydroxy-L-proline:NADP+ 5-oxidoreductase (MNXR3012_i), EC 1.5.1.12, 1.5.1.2
   H(+) + H(+) + NADPH + 1-pyrroline-3-hydroxy-5-carboxylate <-> NADP(+) + trans-4-hydroxy-L-proline zwitterion  (intracellular)
   Genes: 100274455 or LOC606449
   KEGG R03293

9. L-Proline,2-oxoglutarate:oxygen oxidoreductase (4-hydroxylating) (MNXR4440_i), EC 1.14.11.-, 1.14.11.2, 1.14.11.29
   CO(2) + succinate(2-) + trans-4-hydroxy-L-proline zwitterion <-> L-proline + 2-oxoglutarate + dioxygen  (intracellular)
   Genes: LOC100193348 or LOC100193935 or LOC100274058 or LOC100282945 or LOC100283657 or LOC100284871 or LOC100303994 or LOC100383727 or LOC100272381 or LOC100274058
   KEGG R01252

10. L-erythro-4-hydroxyglutamate:2-oxoglutarate aminotransferase (MNXR59766_i), EC 2.6.1.1, 2.6.1.23
   2-oxoglutarate + 4-hydroxy-L-glutamate(1-) <-> L-glutamate + D-4-hydroxy-2-oxoglutarate  (intracellular)
   Genes: LOC100273311 or LOC100274119 or LOC100282625
   KEGG R05052

11. D-Aspartate:2-oxoglutarate aminotransferase (MNXR59767_i), EC 2.6.1.21
   4-hydroxy-L-glutamate(1-) + oxaloacetate <-> D-4-hydroxy-2-oxoglutarate + D-aspartate(1-)  (intracellular)
   Genes: LOC100273311 or LOC100274119 or LOC100282625
   KEGG R05053

12. acetyl-CoA:L-glutamate N-acetyltransferase (MNXR30582_i), EC 2.1.4.1, 2.3.1.1
   H(+) + CoA + N-acetyl-L-glutamate(2-) <-> acetyl-CoA(4-) + L-glutamate  (intracellular)
   Genes: LOC100381519 or LOC100383335
   KEGG R00259

13. N2-Acetyl-L-ornithine:L-glutamate N-acetyltransferase (MNXR33559_i), EC 2.3.1.35
   L-ornithinium(1+) + N-acetyl-L-glutamate(2-) <-> N(2)-acetyl-L-ornithine zwitterion + L-glutamate  (intracellular)
   Genes: LOC100383335 or LOC100282205 or LOC100283456
   KEGG R02282

14. N2-Acetyl-L-ornithine amidohydrolase (MNXR437_i), EC 3.5.1.14, 3.5.1.16
   H2O + N(2)-acetyl-L-ornithine zwitterion <-> L-ornithinium(1+) + acetate  (intracellular)
   Genes: LOC100282205 or LOC100283456 or LOC100383335
   KEGG R00669

15. Carbamoyl-phosphate:L-ornithine carbamoyltransferase (MNXR3940_i), EC 2.1.3.3
   H(+) + L-citrulline zwitterion + phosphate <-> L-ornithinium(1+) + carbamoyl phosphate(2-)  (intracellular)
   Genes: LOC100280306 or LOC100284885
   KEGG R01398

16. L-Arginine amidinohydrolase (MNXR780_i), EC 3.5.3.1
   H2O + L-argininium(1+) <-> L-ornithinium(1+) + urea  (intracellular)
   Genes: LOC100272721
   KEGG R00551

17. L-ornithine carboxy-lyase (putrescine-forming) (MNXR3986_i), EC 4.1.1.17
   H(+) + L-ornithinium(1+) <-> putrescine + CO(2)  (intracellular)
   Genes: LOC100274319
   KEGG R00670

18. Urea amidohydrolase (MNXR5297_i), EC 3.5.1.5
   2 H(+) + urea + H2O <-> CO(2) + 2 NH4(+)  (intracellular)
   Genes: LOC100277946
   KEGG R00131

19. S-adenosyl-L-methionine carboxy-lyase [(5-deoxy-5-adenosyl)(3-aminopropyl)methylsulfonium-forming] (MNXR484_i), EC 4.1.1.50
   H(+) + S-adenosyl-L-methionine <-> CO(2) + S-adenosylmethioninaminium  (intracellular)
   Genes: LOC100282888 or LOC100283320 or LOC542733
   KEGG R00178

20. S-adenosylmethioninamine:putrescine 3-aminopropyltransferase (MNXR4892_i), EC 2.5.1.16
   H(+) + spermidine(3+) + 5'-S-methyl-5'-thioadenosine <-> putrescine + S-adenosylmethioninaminium  (intracellular)
   Genes: LOC100272866 or LOC100282908 or LOC100282933 or LOC732743
   KEGG R01920

21. S-adenosylmethioninamine:spermidine 3-aminopropyltransferase (MNXR4895_i), EC 2.5.1.16, 2.5.1.22
   H(+) + 5'-S-methyl-5'-thioadenosine + spermine(4+) <-> spermidine(3+) + S-adenosylmethioninaminium  (intracellular)
   Genes: LOC100272866 or LOC100282908 or LOC100282933 or LOC732743
   KEGG R02869

22. N-Carbamoylputrescine amidohydrolase (MNXR6619_i), EC 3.5.1.53
   2 H(+) + N-carbamoylputrescinium(1+) + H2O <-> putrescine + CO(2) + NH4(+)  (intracellular)
   Genes: LOC100282130
   KEGG R01152

23. L-arginine carboxy-lyase (agmatine-forming) (MNXR778_i), EC 4.1.1.19
   H(+) + L-argininium(1+) <-> CO(2) + agmatinium(2+)  (intracellular)
   Genes: LOC100193626
   KEGG R00566

24. Agmatine iminohydrolase (MNXR6639_i), EC 3.5.3.12
   H2O + agmatinium(2+) <-> N-carbamoylputrescinium(1+) + NH4(+)  (intracellular)
   Genes: LOC100280344
   KEGG R01416

25. L-Glutamine amidohydrolase (MNXR32746_i), EC 1.4.1.13, 1.4.7.1, 3.5.1.2, 3.5.1.38, 4.3.3.6, 6.3.5.4, 6.3.5.5
   H2O + L-glutamine zwitterion <-> NH4(+) + L-glutamate  (intracellular)
   Genes: LOC542401 or LOC542214 or LOC542215 or LOC542400 or LOC542401 or LOC542520 or LOC542746
   KEGG R00256

26. ATP:L-glutamate 5-phosphotransferase (MNXR32778_i), EC 2.7.2.11
   ATP + L-glutamate <-> L-gamma-glutamyl phosphate(2-) + ADP  (intracellular)
   Genes: LOC100280719
   KEGG R00239

27. L-Arginine iminohydrolase (MNXR777_i), EC 3.5.3.15, 3.5.3.6
   H2O + L-argininium(1+) <-> NH4(+) + L-citrulline zwitterion  (intracellular)
   Genes: LOC100381773
   KEGG R00552

28. L-Citrulline:L-aspartate ligase (AMP-forming) (MNXR783_i), EC 6.3.4.5
   H(+) + diphosphate(3-) + AMP + (N(omega)-L-arginino)succinate(1-) <-> L-citrulline zwitterion + ATP + L-aspartate(1-)  (intracellular)
   Genes: LOC100274106
   KEGG R01954

29. N-(omega)-Hydroxyarginine,NADPH:oxygen oxidoreductase (nitric-oxide-forming) (MNXR55775_i), EC 1.14.13.165, 1.14.13.39
   H(+) + 2 H2O + 2 L-citrulline zwitterion + 2 nitric oxide + NADP(+) <-> 2 H(+) + 2 N(omega)-hydroxyarginine + 2 dioxygen + NADPH  (intracellular)
   Genes: LOC100381773
   KEGG R00111

30. L-Arginine,NADPH:oxygen oxidoreductase (N-(omega)-hydroxyarginine-forming) (MNXR55774_i), EC 1.14.13.165, 1.14.13.39
   H(+) + dioxygen + NADPH + L-argininium(1+) <-> H(+) + N(omega)-hydroxyarginine + H2O + NADP(+)  (intracellular)
   Genes: LOC100381773
   KEGG R00558

31. 4-Aminobutyraldehyde:NAD+ oxidoreductase (MNXR14923_i), EC 1.2.1.3
   H2O + 4-ammoniobutanal + NADP(+) <-> 2 H(+) + 4-aminobutanoate + NADPH  (intracellular)
   Genes: LOC100280692 or LOC100281700 or LOC100282748 or LOC100284774 or LOC100285809 or LOC100382449 or 100382968 or LOC542567 or LOC732806
   KEGG R01986

32. 4-aminobutanal:NAD+ 1-oxidoreductase (MNXR337_i), EC 1.2.1.-, 1.2.1.19, 1.2.1.3
   H2O + 4-ammoniobutanal + NAD(+) <-> 2 H(+) + NADH(2-) + 4-aminobutanoate  (intracellular)
   Genes: LOC100280692 or LOC100281700 or LOC100282748 or LOC100284774 or LOC100285809 or LOC100382449 or 100382968 or LOC542567 or LOC732806
   KEGG R02549

33. L-Proline:NAD+ 5-oxidoreductase (MNXR4062_i), EC 1.5.1.2, 1.5.99.8
   H(+) + H(+) + NADH(2-) + (S)-1-pyrroline-5-carboxylate <-> L-proline + NAD(+)  (intracellular)
   Genes: 100274455 or LOC606449 or LOC100281186
   KEGG R01248

34. trans-4-Hydroxy-L-proline:NAD+ 5-oxidoreductase (MNXR3011_i), EC 1.5.1.12, 1.5.1.2
   H(+) + H(+) + NADH(2-) + 1-pyrroline-3-hydroxy-5-carboxylate <-> NAD(+) + trans-4-hydroxy-L-proline zwitterion  (intracellular)
   Genes: 100274455 or LOC606449
   KEGG R03291

35. trans-4-Hydroxy-L-proline:(acceptor) oxidoreductase (MNXR59472_i), EC 1.5.-.-, 1.5.1.12, 1.5.99.8
   H(+) + FADH2 + 1-pyrroline-3-hydroxy-5-carboxylate <-> trans-4-hydroxy-L-proline zwitterion + FAD  (intracellular)
   Genes: 100274455 or LOC606449
   KEGG R03295

36. L-erythro-4-Hydroxyglutamate:NAD+ oxidoreductase (MNXR54919_i), EC 1.5.1.12, 1.5.99.8
   H2O + L-4-hydroxyglutamate semialdehyde + NAD(+) <-> 2 H(+) + NADH(2-) + 4-hydroxy-L-glutamate(1-)  (intracellular)
   Genes: LOC100281186
   KEGG R05051

37. N4-Acetylaminobutanal:NAD+ oxidoreductase (MNXR3689_i), EC 1.2.1.3
   2 H(+) + NADH(2-) + 4-acetamidobutanoate <-> 4-acetamidobutanal + H2O + NAD(+)  (intracellular)
   Genes: LOC100280692 or LOC100281700 or LOC100282748 or LOC100284774 or LOC100285809 or LOC100382449 or 100382968 or LOC542567 or LOC732806
   KEGG R05050

38. L-proline:(acceptor) oxidoreductase (MNXR56693_i), EC 1.5.99.8
   H(+) + AH2 + (S)-1-pyrroline-5-carboxylate <-> L-proline + an oxidized electron acceptor  (intracellular)
   Genes: LOC100281186 or 100274455 or LOC606449
   KEGG R01253

39. R00135 (MNXR59113_i), EC 3.4.11.5
   H2O + a peptide <-> L-proline + a peptide  (intracellular)
   Genes: LOC100272740
   KEGG R00135

40. L-Arginine,NADPH:oxygen oxidoreductase (nitric-oxide-forming) (MNXR7577_i), EC 1.14.13.165, 1.14.13.39
   4 H2O + 2 L-citrulline zwitterion + 2 nitric oxide + 3 NADP(+) <-> H(+) + 4 dioxygen + 3 NADPH + 2 L-argininium(1+)  (intracellular)
   Genes: LOC100381773
   KEGG R00557

41. 2-(Nomega-L-arginino)succinate arginine-lyase (fumarate-forming) (MNXR782_i), EC 4.3.2.1
   L-argininium(1+) + fumarate(2-) <-> (N(omega)-L-arginino)succinate(1-)  (intracellular)
   Genes: LOC100191977
   KEGG R01086

42. N-acetyl-L-citrulline amidohydrolase (MNXR8886_i), EC 3.5.1.16, 3.5.1.-
   H2O + N-acetyl-L-citrullinate <-> L-citrulline zwitterion + acetate  (intracellular)
   Genes: LOC100283456
   KEGG R09107

43. ATP:N-acetyl-L-glutamate 5-phosphotransferase (MNXR382_i), EC 2.7.2.8
   ATP + N-acetyl-L-glutamate(2-) <-> N-acetyl-L-gamma-glutamyl phosphate(3-) + ADP  (intracellular)
   Genes: LOC100273023 or LOC100283064 or LOC100283064
   KEGG R02649

44. ATP:creatine N-phosphotransferase (MNXR1184_i), EC 2.7.3.2
   H(+) + ADP + N-phosphocreatinate(2-) <-> ATP + creatine zwitterion  (intracellular)
   Genes: 100273160
   KEGG R01881

Genes: LOC100277946, LOC100274106, LOC100191977, LOC100193614, LOC542220, LOC100502380, LOC100282625, LOC542401, LOC542214, LOC542215, LOC542400, LOC542520, LOC542746, LOC100272866, LOC100282908, LOC100282933, LOC732743, LOC100282888, LOC100283320, LOC542733, LOC100280306, LOC100284885, LOC100272721, LOC100381519, LOC100383335, LOC100273023, LOC100283064, LOC100191877, LOC100282205, LOC100283456, LOC100191445, 100274455, LOC606449, LOC100281186, LOC100272740, LOC100193348, LOC100193935, LOC100274058, LOC100282945, LOC100283657, LOC100284871, LOC100303994, LOC100383727, LOC100272381, LOC100273311, LOC100274119, LOC100381773, 100273160, LOC100193626, LOC100280344, LOC100282130, LOC100274319, LOC100280719, LOC100280692, LOC100281700, LOC100282748, LOC100284774, LOC100285809, LOC100382449, 100382968, LOC542567, LOC732806